Propanoate degradation in Vibrio rumoiensis 1S-45

Class: Organic acid metabolism. Proteins placed by automatic annotation (unreviewed entries).

Member: aconitate hydratase (EC 4.2.1.3); 2-methylisocitrate dehydratase (EC 4.2.1.99). Genes: A1QC_10075 (A0A1E5E198)
  citrate = D-threo-isocitrate [RHEA:10336]
  (2S,3R)-3-hydroxybutane-1,2,3-tricarboxylate = 2-methyl-cis-aconitate + H2O [RHEA:17941]
Member: methylisocitrate lyase (EC 4.1.3.30). Genes: prpB (A1QC_09810, A0A1E5E1A2)
  (2S,3R)-3-hydroxybutane-1,2,3-tricarboxylate = pyruvate + succinate [RHEA:16809]
